Pathway: Glutathione metabolism - Dermabacter hominis
KEGG pathway dhm00480
Organism: Dermabacter hominis (Prokaryotes > Bacteria > Actinomycetota > Dermabacter)
Genes are placed on KEGG's reference pathway by orthology. The organism may not use every step.
Class: Metabolism > Metabolism of other amino acids

## Reactions
* Glutathione => Glutathione disulfide. Hydrogen peroxide + 2 Glutathione <=> Glutathione disulfide + 2 H2O (R00274, EC 1.11.1.9). Catalysed by glutathione peroxidase: CYJ49_006725.
* Cys-Gly => Glycine + L-Cysteine. Cys-Gly + H2O <=> L-Cysteine + Glycine (R00899, EC 3.4.11.1, 3.4.11.2). Catalysed by leucyl aminopeptidase: CYJ49_000880; aminopeptidase N: pepN (CYJ49_002335).
* R-S-Cysteinylglycine => S-Substituted L-cysteine + Glycine. R-S-Cysteinylglycine + H2O <=> S-Substituted L-cysteine + Glycine (R04951, EC 3.4.11.1, 3.4.11.2). Catalysed by leucyl aminopeptidase: CYJ49_000880; aminopeptidase N: pepN.
* NADP+ => NADPH. Isocitrate + NADP+ <=> 2-Oxoglutarate + CO2 + NADPH + H+ (R00267, EC 1.1.1.42). Catalysed by isocitrate dehydrogenase: CYJ49_002635.
* NADP+ => NADPH. 6-Phospho-D-gluconate + NADP+ <=> D-Ribulose 5-phosphate + CO2 + NADPH + H+ (R01528, EC 1.1.1.44). Catalysed by 6-phosphogluconate dehydrogenase: gndA (CYJ49_004335).
* L-Ornithine => Putrescine. L-Ornithine <=> Putrescine + CO2 (R00670, EC 4.1.1.17). Catalysed by ornithine decarboxylase: speC (CYJ49_003925), speC (CYJ49_003950).
